Amino sugar and nucleotide sugar metabolism - Humulus lupulus (common hop)
KEGG pathway hlp00520
Organism: Humulus lupulus (common hop) (Eukaryotes > Plants > Eudicots > Hemp family)
Genes are placed on KEGG's reference pathway by orthology. The organism may not use every step.
Only part of this genome's gene assignments is listed here.
Class: Metabolism > Glycan biosynthesis and metabolism

UDP-GlcNAc biosynthesis, eukaryotes, Fru-6P => UDP-GlcNAc (module M00892, complete in this genome)
1. D-Fructose 6-phosphate => D-Glucosamine 6-phosphate. L-Glutamine + D-Fructose 6-phosphate <=> L-Glutamate + D-Glucosamine 6-phosphate (R00768, EC 2.6.1.16). Catalysed by glutamine---fructose-6-phosphate transaminase (isomerizing): 133790487.
2. D-Glucosamine 6-phosphate => N-Acetyl-D-glucosamine 6-phosphate. Acetyl-CoA + D-Glucosamine 6-phosphate <=> CoA + N-Acetyl-D-glucosamine 6-phosphate (R02058, EC 2.3.1.4). Catalysed by glucosamine-phosphate N-acetyltransferase: 133831353.
3. N-Acetyl-D-glucosamine 6-phosphate <=> N-Acetyl-alpha-D-glucosamine 1-phosphate (R08193, EC 5.4.2.3). Catalysed by phosphoacetylglucosamine mutase: 133807115.
4. N-Acetyl-alpha-D-glucosamine 1-phosphate => UDP-N-acetyl-alpha-D-glucosamine. Reaction R00416.

GDP-L-Fuc biosynthesis, L-Fuc => GDP-L-Fuc (module M01001, complete in this genome)
1. L-Fucose => L-Fucose 1-phosphate. ATP + L-Fucose <=> ADP + L-Fucose 1-phosphate (R03161, EC 2.7.1.52). Catalysed by fucokinase / fucose-1-phosphate guanylyltransferase: 133797466.
2. L-Fucose 1-phosphate <=> GDP-L-fucose. GTP + L-Fucose 1-phosphate <=> Diphosphate + GDP-L-fucose (R01951, EC 2.7.7.30). Catalysed by fucokinase / fucose-1-phosphate guanylyltransferase: 133797466.

Further reactions
* D-Glucose 1-phosphate <=> UDP-glucose. UTP + D-Glucose 1-phosphate <=> Diphosphate + UDP-glucose (R00289, EC 2.7.7.9). Catalysed by UTP--glucose-1-phosphate uridylyltransferase: 133818654.
* UDP-glucuronate => UDP-D-xylose. UDP-glucuronate <=> UDP-D-xylose + CO2 (R01384, EC 4.1.1.35). Catalysed by UDP-apiose/xylose synthase: 133816917.
* D-Mannose 6-phosphate <=> D-Mannose 1-phosphate (R01818, EC 5.4.2.8). Catalysed by phosphomannomutase: 133796685.
* L-Arabinose => beta-L-Arabinose 1-phosphate. ATP + L-Arabinose <=> ADP + beta-L-Arabinose 1-phosphate (R01754, EC 2.7.1.46). Catalysed by L-arabinokinase: 133804197.
* UDP-glucose <=> UDP-alpha-D-galactose (R00291, EC 5.1.3.2). Catalysed by UDP-glucose 4-epimerase: 133778356, 133778613.
* D-Glucuronate => D-Glucuronate 1-phosphate. ATP + D-Glucuronate <=> ADP + D-Glucuronate 1-phosphate (R01476, EC 2.7.1.43). Catalysed by glucuronokinase: 133817203.
* Chitin => N-Acetyl-D-glucosamine. Chitin + H2O <=> N-Acetyl-D-glucosamine + Chitin (R01206, EC 3.2.1.14). Catalysed by chitinase: 133782896; basic endochitinase B: 133822855.
* Chitin => Chitobiose. Chitin + H2O <=> Chitobiose + Chitin (R02334, EC 3.2.1.14). Catalysed by chitinase: 133782896; basic endochitinase B: 133822855.
* UDP-glucose => UDP-6-sulfoquinovose. UDP-glucose + Sulfite <=> UDP-6-sulfoquinovose + H2O (R05775, EC 3.13.1.1). Catalysed by UDP-sulfoquinovose synthase: 133807160.
* UDP-glucuronate => UDP-apiose. UDP-glucuronate <=> UDP-apiose + CO2 (R01386). Catalysed by UDP-apiose/xylose synthase: 133816917.
* UDP-D-xylose => 1,4-beta-D-Xylan. UDP-D-xylose + 1,4-beta-D-Xylan <=> UDP + 1,4-beta-D-Xylan (R03928, EC 2.4.2.24). Catalysed by 1,4-beta-D-xylan synthase: 133789706.
* 1-Phospho-alpha-D-galacturonate => D-Galacturonate. ATP + D-Galacturonate <=> ADP + 1-Phospho-alpha-D-galacturonate (R01980, EC 2.7.1.44). Catalysed by galacturonokinase: 133800642.
* UDP-D-galacturonate => Pectin. n UDP-D-galacturonate <=> n UDP + Pectin (R05191, EC 2.4.1.43). Catalysed by alpha-1,4-galacturonosyltransferase: 133817814.
* N-Acetyl-D-galactosamine => N-Acetyl-alpha-D-galactosamine 1-phosphate. N-Acetyl-D-galactosamine + ATP <=> N-Acetyl-alpha-D-galactosamine 1-phosphate + ADP (R08967, EC 2.7.1.157). Catalysed by N-acetylgalactosamine kinase: 133819567.

Modules complete in this genome
* UDP-Glc biosynthesis, Glc => UDP-Glc (M00549)
* UDP-GlcNAc biosynthesis, eukaryotes, Fru-6P => UDP-GlcNAc (M00892)
* UDP-L-Ara biosynthesis, L-Ala => UDP-L-Ala (M00998)
* UDP-GlcA biosynthesis, myo-inositol => GlcA => UDP-GlcA (M00994)
* UDP-GlcNAc biosynthesis, GlcNAc => UDP-GlcNAc (M01003)
* GDP-Man biosynthesis, Man => GDP-Man (M01015)
* GDP-L-Fuc biosynthesis, L-Fuc => GDP-L-Fuc (M01001)
* GDP-Man biosynthesis, Fru-6P => GDP-Man (M01000)
